Cofactor and Prosthetic Group Biosynthesis in Acidithiobacillus ferrooxidans ATCC 23270
Subsystem of EMBL GEMs Acidithiobacillus ferrooxidans ATCC 23270, a genome-scale metabolic model of Acidithiobacillus ferrooxidans ATCC 23270. It holds 140 reactions and 109 genes.
The model file names no subsystems; reactions are grouped by the subsystem or pathway that their identifiers have in BiGG, VMH, KEGG or MetaCyc, so a group may be only a fragment of its pathway.

1. 4-amino-4-deoxychorismate synthase (ADCS), EC 2.6.1.85
   Chorismate + L-Glutamine => 4-amino-4-deoxychorismate + L-Glutamate  (cytosol)
   Genes: AFE_RS14865 [WP_009567142_1] and WP_012536215.1

2. 4-aminobenzoate synthase (ADCL), EC 4.1.3.38
   4-amino-4-deoxychorismate => 4-Aminobenzoate + H+ + Pyruvate  (cytosol)
   Genes: pabC [WP_012536835_1]

3. Dihydropteroate synthase (DHPS2), EC 2.5.1.15
   4-Aminobenzoate + 6-hydroxymethyl-dihydropterin pyrophosphate => Dihydropteroate + Diphosphate  (cytosol)
   Genes: folP [WP_012537304_1]

4. Dihydrofolate synthase (DHFS), EC 6.3.2.17
   ATP + Dihydropteroate + L-Glutamate => ADP + 7,8-Dihydrofolate + H+ + Phosphate  (cytosol)
   Genes: AFE_RS09535 [WP_012536945_1]

5. Dihydrofolate reductase (DHFR), EC 1.5.1.3
   7,8-Dihydrofolate + H+ + NADPH <=> NADP+ + 5,6,7,8-Tetrahydrofolate  (cytosol)

6. 1-deoxy-D-xylulose 5-phosphate synthase (DXPS), EC 2.2.1.7
   Glyceraldehyde 3-phosphate + H+ + Pyruvate => CO2 + 1-deoxy-D-xylulose 5-phosphate  (cytosol)
   Genes: dxs [WP_012536878_1]

7. 1-deoxy-D-xylulose reductoisomerase (DXPRIi), EC 1.1.1.267
   1-deoxy-D-xylulose 5-phosphate + H+ + NADPH => 2-C-methyl-D-erythritol 4-phosphate + NADP+  (cytosol)
   Genes: ispC [WP_012536526_1]

8. 2-C-methyl-D-erythritol 4-phosphate cytidylyltransferase (MEPCT), EC 2.7.7.60
   2-C-methyl-D-erythritol 4-phosphate + CTP + H+ => 4-(cytidine 5'-diphospho)-2-C-methyl-D-erythritol + Diphosphate  (cytosol)
   Genes: ispD [WP_012536113_1]

9. 4-(cytidine 5'-diphospho)-2-C-methyl-D-erythritol kinase (CDPMEK), EC 2.7.1.148
   4-(cytidine 5'-diphospho)-2-C-methyl-D-erythritol + ATP => 2-phospho-4-(cytidine 5'-diphospho)-2-C-methyl-D-erythritol + ADP + H+  (cytosol)
   Genes: ispE [WP_012537374_1]

10. 2-C-methyl-D-erythritol 2,4-cyclodiphosphate synthase (MECDPS), EC 4.6.1.12
   2-phospho-4-(cytidine 5'-diphospho)-2-C-methyl-D-erythritol => 2-C-methyl-D-erythritol 2,4-cyclodiphosphate + CMP  (cytosol)
   Genes: ispF [WP_009569795_1]

11. 2C-methyl-D-erythritol 2,4 cyclodiphosphate dehydratase (MECDPDH2)
   2-C-methyl-D-erythritol 2,4-cyclodiphosphate + NADH => 1-hydroxy-2-methyl-2-(E)-butenyl 4-diphosphate + H2O + NAD+  (cytosol)
   Genes: ispG [WP_009564018_1]

12. 1-hydroxy-2-methyl-2-(E)-butenyl 4-diphosphate reductase (dmpp) (DMPPS), EC 1.17.1.2
   H+ + 1-hydroxy-2-methyl-2-(E)-butenyl 4-diphosphate + NADH => Dimethylallyl diphosphate + H2O + NAD+  (cytosol)
   Genes: rpsA [WP_012536425_1]

13. Dimethylallyltranstransferase (DMATT), EC 2.5.1.1
   Dimethylallyl diphosphate + Isopentenyl diphosphate => Geranyl diphosphate + Diphosphate  (cytosol)
   Genes: AFE_RS09150 [WP_012536879_1]

14. Geranyltranstransferase (GRTT), EC 2.5.1.10
   Geranyl diphosphate + Isopentenyl diphosphate => Farnesyl diphosphate + Diphosphate  (cytosol)
   Genes: AFE_RS09150 [WP_012536879_1]

15. Heme O synthase (HEMEOS), EC 2.5.1.-
   Farnesyl diphosphate + H2O + Protoheme => Heme O + Diphosphate  (cytosol)
   Genes: AFE_RS02990 [WP_012536251_1]

16. Octaprenyl pyrophosphate synthase (OCTDPS), EC 2.5.1.90
   Farnesyl diphosphate + 5 Isopentenyl diphosphate => All-trans-Octaprenyl diphosphate + 5 Diphosphate  (cytosol)
   Genes: AFE_RS13300 [WP_012537462_1]

17. 1,4-dihydroxy-2-naphthoate octaprenyltransferase (DHNAOT)
   1,4-Dihydroxy-2-naphthoate + All-trans-Octaprenyl diphosphate => 2-Demethylmenaquinone 8 + CO2 + H+ + Diphosphate  (cytosol)

18. S-adenosylmethione:2-demethylmenaquinone methyltransferase (AMMQT8_2)
   2-Demethylmenaquinone 8 + S-Adenosyl-L-methionine => S-Adenosyl-L-homocysteine + H+ + Menaquinone 8  (cytosol)
   Genes: ubiE [WP_012536067_1]

19. L-aspartate oxidase (ASPO4)
   L-Aspartate + Menaquinone 8 => H+ + Iminoaspartate + Menaquinol 8  (cytosol)
   Genes: nadB [WP_012536494_1]

20. Quinolinate synthase (QULNS), EC 2.5.1.72
   Dihydroxyacetone phosphate + Iminoaspartate => 2 H2O + Phosphate + Quinolinate  (cytosol)
   Genes: nadA [WP_012535766_1]

21. Nicotinate-nucleotide diphosphorylase (carboxylating) (NNDPR), EC 2.4.2.19
   2 H+ + 5-Phospho-alpha-D-ribose 1-diphosphate + Quinolinate => CO2 + Nicotinate D-ribonucleotide + Diphosphate  (cytosol)
   Genes: nadC [WP_012537051_1] or modD [WP_012607087_1]

22. Hydroxybenzoate octaprenyltransferase (HBZOPT), EC 2.5.1.39
   4-Hydroxybenzoate + All-trans-Octaprenyl diphosphate => 3-Octaprenyl-4-hydroxybenzoate + Diphosphate  (cytosol)
   Genes: ubiA [WP_012536223_1]

23. Octaprenyl-hydroxybenzoate decarboxylase (OPHBDC), EC 4.1.1.98
   3-Octaprenyl-4-hydroxybenzoate + H+ => 2-Octaprenylphenol + CO2  (cytosol)
   Genes: ubiD [WP_012537162_1]

24. 2-Octaprenylphenol hydroxylase (OPHHX)
   2-Octaprenylphenol + 0.5 O2 => 2-Octaprenyl-6-hydroxyphenol  (cytosol)
   Genes: ubiB [WP_012536078_1]

25. Undecaprenyl diphosphate synthase (UDCPDPS), EC 2.5.1, 2.5.1.31, 2.5.1.
   Farnesyl diphosphate + 8 Isopentenyl diphosphate => 8 Diphosphate + Undecaprenyl diphosphate  (cytosol)
   Genes: AFE_RS06760 [WP_012536524_1]

26. 1-hydroxy-2-methyl-2-(E)-butenyl 4-diphosphate reductase (ipdp) (IPDPS), EC 1.17.1.2
   H+ + 1-hydroxy-2-methyl-2-(E)-butenyl 4-diphosphate + NADH => H2O + Isopentenyl diphosphate + NAD+  (cytosol)
   Genes: ispH [WP_009566635_1] or rpsA [WP_012536425_1]

27. Pyridoxine 5'-phosphate synthase (PDX5PS)
   1-deoxy-D-xylulose 5-phosphate + NAD+ + O-Phospho-4-hydroxy-L-threonine => CO2 + H+ + 2 H2O + NADH + Pyridoxine 5'-phosphate + Phosphate  (cytosol)
   Genes: pdxA [WP_009563457_1] and pdxJ [WP_012536500_1]

28. Pyridoxine 5'-phosphate oxidase (PDX5POi), EC 1.4.3.5
   O2 + Pyridoxine 5'-phosphate => Hydrogen peroxide + Pyridoxal 5'-phosphate  (cytosol)
   Genes: pdxH [WP_012536245_1]

29. D-alanine transaminase (ALATA_D2)
   D-Alanine + Pyridoxal 5'-phosphate => Pyridoxamine 5'-phosphate + Pyruvate  (cytosol)
   Genes: glyA [WP_012536070_1]

30. Hypothetical enyme (HYPOE), EC 3.1.3.74
   H2O + Pyridoxamine 5'-phosphate => Phosphate + Pyridoxamine  (cytosol)

31. Pyridoxamine 5'-phosphate oxidase (PYAM5PO), EC 1.4.3.5
   H2O + O2 + Pyridoxamine 5'-phosphate => Hydrogen peroxide + Ammonium + Pyridoxal 5'-phosphate  (cytosol)
   Genes: pdxH [WP_012536245_1]

32. Alanine transaminase (ALATA_L2)
   L-Alanine + Pyridoxal 5'-phosphate => Pyridoxamine 5'-phosphate + Pyruvate  (cytosol)
   Genes: glyA [WP_012536070_1]

33. Thiazole phosphate synthesis (THZPSN)
   ATP + L-Cysteine + 1-deoxy-D-xylulose 5-phosphate + L-Tyrosine => 4-Methyl-5-(2-phosphoethyl)-thiazole + L-Alanine + AMP + CO2 + H+ + H2O + Diphosphate + 4-Hydroxy-benzyl alcohol  (cytosol)
   Genes: thiL [WP_012536443_1] or AFE_RS09055 [WP_012536862_1]

34. Thiamine-phosphate diphosphorylase (TMPPP), EC 2.5.1.3
   2-Methyl-4-amino-5-hydroxymethylpyrimidine diphosphate + 4-Methyl-5-(2-phosphoethyl)-thiazole + H+ => Diphosphate + Thiamin monophosphate  (cytosol)
   Genes: thiE [WP_009566482_1]

35. Thiamine-phosphate kinase (TMPK), EC 2.7.4.16
   ATP + Thiamin monophosphate => ADP + Thiamine diphosphate  (cytosol)
   Genes: thiL [WP_012536443_1]

36. Thiamin pyrophosphatase (TDP), EC 3.6.1.15
   H2O + Thiamine diphosphate => H+ + Phosphate + Thiamin monophosphate  (cytosol)
   Genes: AFE_RS10025 [WP_012537029_1]

37. Acidphosphatase (THMDP), EC 3.1.3.2
   2 H2O + Thiamine diphosphate => H+ + 2 Phosphate + Thiamin  (cytosol)

38. Thiazole phosphate synthesis (THZPSN3)
   ATP + Dehydroglycine + 1-deoxy-D-xylulose 5-phosphate + H+ + IscS with bound sulfur + NADPH => 4-Methyl-5-(2-phosphoethyl)-thiazole + AMP + CO2 + 2 H2O + IscS sulfur acceptor protein + NADP+ + Diphosphate  (cytosol)

39. ISC Cysteine desulfuration (ICYSDS)
   L-Cysteine + IscS sulfur acceptor protein => L-Alanine + IscS with bound sulfur  (cytosol)
   Genes: AFE_RS03180 [WP_012536276_1] or nifS [WP_012607080_1]

40. ISC [2Fe-2S] regeneration (I2FE2SR)
   [2Fe-1S] desulfurated iron-sulfur cluster + IscS with bound sulfur + IscU scaffold protein => 4 H+ + IscS sulfur acceptor protein + IscU with bound [2Fe-2S] cluster  (cytosol)
   Genes: (nifU [WP_009564610_1] and nifS [WP_012607080_1]) or (iscU [WP_009566457_1] and AFE_RS03180 [WP_012536276_1])

41. ISC [2Fe-2S] Synthesis II (I2FE2SS2)
   FADH2 + 2 Fe2+ + 2 IscS with bound sulfur + IscU with bound [2Fe-2S] cluster => FAD + 6 H+ + 2 IscS sulfur acceptor protein + IscU with two bound [2Fe-2S] clusters  (cytosol)
   Genes: (nifU [WP_009564610_1] and nifS [WP_012607080_1]) or (iscU [WP_009566457_1] and cyaY [WP_009567357_1] and AFE_RS03180 [WP_012536276_1])

42. ISC [4Fe-4S] Reduction (I4FE4SR)
   FADH2 + 2 H+ + IscU with two bound [2Fe-2S] clusters => FAD + IscU with bound [4Fe-4S] cluster  (cytosol)
   Genes: iscU [WP_009566457_1] or (nifU [WP_009564610_1] and nifS [WP_012607080_1])

43. ISC [4Fe-4S] Transfer (I4FE4ST)
   4 H+ + IscU with bound [4Fe-4S] cluster => [4Fe-4S] iron-sulfur cluster + IscU scaffold protein  (cytosol)
   Genes: (nifU [WP_009564610_1] and nifS [WP_012607080_1]) or (iscA [WP_009566456_1] and iscU [WP_009566457_1])

44. Lipoate synthase (LIPOS)
   [4Fe-4S] iron-sulfur cluster + 2 S-Adenosyl-L-methionine + H+ + NAD+ + Octanoate (protein bound) => [2Fe-2S] iron-sulfur cluster + 2 5'-Deoxyadenosine + 2 Fe2+ + Lipoate (protein bound) + 2 L-Methionine + NADH  (cytosol)
   Genes: lipA [WP_012537264_1]

45. Biotin synthase (BTS5)
   [2Fe-2S] iron-sulfur cluster + S-Adenosyl-L-methionine + Dethiobiotin => [2Fe-1S] desulfurated iron-sulfur cluster + Biotin + 5'-Deoxyadenosine + H+ + L-Methionine  (cytosol)
   Genes: bioB [WP_012536051_1]

46. Biotin synthase (BTS3r), EC 2.8.1.6
   Dethiobiotin + 2 Sulfur <=> Biotin + Hydrogen sulfide  (cytosol)

47. 5'-deoxyadenosine nuclosidase (5DOAN)
   5'-Deoxyadenosine + H2O => 5'-deoxyribose + Adenine  (cytosol)

48. Ferrochelatase (FCLT), EC 4.99.1.1
   Fe2+ + Protoporphyrin => 2 H+ + Protoheme  (cytosol)
   Genes: WP_074874098.1

49. Sirohydrochlorin ferrochelatase (SHCHF), EC 4.99.1.4
   Fe2+ + Sirohydrochlorin => 3 H+ + Siroheme  (cytosol)
   Genes: cobA [WP_009567513_1]

50. ISC [2Fe-2S] Transfer (I2FE2ST)
   4 H+ + IscU with bound [2Fe-2S] cluster => [2Fe-2S] iron-sulfur cluster + IscU scaffold protein  (cytosol)
   Genes: (nifU [WP_009564610_1] and nifS [WP_012607080_1]) or (iscA [WP_009566456_1] and iscU [WP_009566457_1])

51. MoaD sulfuration (nadh, assumed) (MOADSUx)
   IscS with bound sulfur + MoaD Protein with bound AMP + NADH => AMP + IscS sulfur acceptor protein + MoaD Protein with thiocarboxylate + NAD+  (cytosol)
   Genes: AFE_RS03180 [WP_012536276_1] and AFE_RS04565 [WP_012536476_1]

52. Molybdopterin synthase (MPTS)
   Cyclic pyranopterin monophosphate + Cu2+ + 2 MoaD Protein with thiocarboxylate => 5 H+ + 2 MoaD Protein with carboxylate + Molybdopterin  (cytosol)
   Genes: AFE_RS04565 [WP_012536476_1] and AFE_RS04570 [WP_012536477_1]

53. Molybdopterin synthase sulfurylase (MPTSS)
   ATP + H+ + MoaD Protein with carboxylate => MoaD Protein with bound AMP + Diphosphate  (cytosol)
   Genes: AFE_RS03075 [WP_009560923_1] or AFE_RS10960 [WP_009562222_1]

54. Molybdopterin adenylyltransferase (MPTAT), EC 2.7.7.75
   ATP + H+ + Molybdopterin => Adenylated molybdopterin + Diphosphate  (cytosol)
   Genes: WP_012537664.1

55. Bis-molybdenum cofactor synthase (BMOCOS)
   Molybdenum cofactor + Adenylated molybdopterin => AMP + Bis-molybdenum cofactor + Cu2+  (cytosol)
   Genes: moeA [WP_012536953_1]

56. Bis-molybdopterin guanine dinucleotide synthase (single GDP) (BMOGDS1)
   Bis-molybdenum cofactor + GTP + H+ => Bis-molybdopterin mono-guanine dinucleotide + Diphosphate  (cytosol)
   Genes: mobB [WP_012536952_1] or WP_012607309.1 or (mobB [WP_012536952_1] and WP_012607309.1)

57. Bis-molybdopterin guanine dinucleotide synthase (BMOGDS2)
   Bis-molybdopterin mono-guanine dinucleotide + GTP + H+ => Bis-molybdopterin guanine dinucleotide + Diphosphate  (cytosol)
   Genes: mobB [WP_012536952_1] or WP_012607309.1 or (mobB [WP_012536952_1] and WP_012607309.1)

58. Molybdenum cofactor synthase (MOCOS)
   2 H+ + Molybdate + Adenylated molybdopterin => AMP + Cu2+ + H2O + Molybdenum cofactor  (cytosol)
   Genes: moeA [WP_012536953_1]

59. Gamma-glutamylcysteine synthetase (GLUCYS), EC 6.3.2.2
   ATP + L-Cysteine + L-Glutamate => ADP + Gamma-L-Glutamyl-L-cysteine + H+ + Phosphate  (cytosol)

60. Glutathione synthetase (GTHS), EC 6.3.2.3
   ATP + Gamma-L-Glutamyl-L-cysteine + Glycine => ADP + Reduced glutathione + H+ + Phosphate  (cytosol)
   Genes: gshB [WP_012537575_1]

61. Formaldehyde glutathione ligase (spontaneous) (FALGTHLs), EC 4.4.1.22
   Formaldehyde + Reduced glutathione <=> Hydroxymethylglutathione  (cytosol)
   Genes: none (spontaneous)

62. Formaldehyde dehydrogenase (FALDH2), EC 1.1.1, 1.1.1.284
   Hydroxymethylglutathione + NAD+ <=> S-Formylglutathione + H+ + NADH  (cytosol)
   Genes: AFE_RS03295 [WP_012536293_1]

63. S-Formylglutathione hydralase (SFGTHi), EC 3.1.2.12
   S-Formylglutathione + H2O => Formate + Reduced glutathione + H+  (cytosol)
   Genes: fghA [WP_012606625_1]

64. Glutathione oxidoreductase (GTHOr), EC 1.8.1.7
   Oxidized glutathione + H+ + NADPH <=> 2 Reduced glutathione + NADP+  (cytosol)
   Genes: AFE_RS04490 [WP_009565875_1] or gorA [WP_012536110_1]

65. Glutamyl-tRNA synthetase (GLUTRS), EC 6.1.1.24
   ATP + L-Glutamate + TRNA (Glu) => AMP + L-Glutamyl-tRNA(Glu) + Diphosphate  (cytosol)
   Genes: gltX [WP_012536128_1] or gluQRS [WP_012536442_1] or WP_012607351.1

66. Glutamyl-tRNA reductase (GLUTRR), EC 1.2.1.70
   L-Glutamyl-tRNA(Glu) + H+ + NADPH => L-Glutamate 1-semialdehyde + NADP+ + TRNA (Glu)  (cytosol)
   Genes: hemA [WP_012537372_1]

67. Glutamate-1-semialdehyde aminotransferase (G1SAT), EC 5.4.3.8
   L-Glutamate 1-semialdehyde <=> 5-Amino-4-oxopentanoate  (cytosol)
   Genes: hemL [WP_012537706_1]

68. Porphobilinogen synthase (PPBNGS), EC 4.2.1.24
   2 5-Amino-4-oxopentanoate => H+ + 2 H2O + Porphobilinogen  (cytosol)
   Genes: hemB [WP_009566477_1]

69. Hydroxymethylbilane synthase (HMBS), EC 4.3.1.8
   H2O + 4 Porphobilinogen => Hydroxymethylbilane + 4 Ammonium  (cytosol)
   Genes: hemC [WP_012537704_1]

70. Uroporphyrinogen-III synthase (UPP3S), EC 4.2.1.75
   Hydroxymethylbilane => H2O + Uroporphyrinogen III  (cytosol)
   Genes: cobA [WP_009567513_1] or AFE_RS15125 [WP_012537703_1]

71. Uroporphyrinogen methyltransferase (UPP3MT), EC 2.1.1.107
   2 S-Adenosyl-L-methionine + Uroporphyrinogen III => 2 S-Adenosyl-L-homocysteine + Dihydrosirohydrochlorin + H+  (cytosol)
   Genes: cobA [WP_009567513_1]

72. Sirohydrochlorin dehydrogenase (NAD) (SHCHD2), EC 1.3.1.76
   Dihydrosirohydrochlorin + NAD+ => H+ + NADH + Sirohydrochlorin  (cytosol)
   Genes: cobA [WP_009567513_1]

73. Uroporphyrinogen decarboxylase (uroporphyrinogen III) (UPPDC1), EC 4.1.1.37
   4 H+ + Uroporphyrinogen III => 4 CO2 + Coproporphyrinogen III  (cytosol)
   Genes: hemE [WP_012536313_1]

74. Coproporphyrinogen oxidase (O2 required) (CPPPGO), EC 1.3.3.3
   Coproporphyrinogen III + 2 H+ + O2 => 2 CO2 + 2 H2O + Protoporphyrinogen IX  (cytosol)
   Genes: hemF [WP_012537088_1]

75. Protoporphyrinogen oxidase (aerobic) (PPPGO), EC 1.3.3.4
   1.5 O2 + Protoporphyrinogen IX => 3 H2O + Protoporphyrin  (cytosol)
   Genes: prmC [WP_009567581_1]

76. Oxygen Independent coproporphyrinogen-III oxidase (CPPPGO2), EC 1.3.99.22
   2 S-Adenosyl-L-methionine + Coproporphyrinogen III => 2 CO2 + 2 5'-Deoxyadenosine + 2 L-Methionine + Protoporphyrinogen IX  (cytosol)
   Genes: hemN [WP_009564895_1] or hemW [WP_012537138_1]

77. O-Phospho-4-hydroxy-L-threonine:2-oxoglutarate aminotransferase (OHPBAT), EC 2.6.1.52
   L-Glutamate + 2-Oxo-3-hydroxy-4-phosphobutanoate <=> 2-Oxoglutarate + O-Phospho-4-hydroxy-L-threonine  (cytosol)
   Genes: serC [WP_012536419_1]

78. S-adenosylmethione:2-demthylmenaquinole methyltransferase (menaquinone 8) (AMMQLT8), EC 2.1.1.163
   2-Demethylmenaquinol 8 + S-Adenosyl-L-methionine => S-Adenosyl-L-homocysteine + H+ + Menaquinol 8  (cytosol)
   Genes: ubiE [WP_012536067_1] or AFE_RS02930 [WP_012536242_1]

79. 4-amino-2-methyl-5-phosphomethylpyrimidine synthetase (AMPMS)
   5-amino-1-(5-phospho-D-ribosyl)imidazole + H2O => 4-Amino-2-methyl-5-phosphomethylpyrimidine + 2 Formate + 4 H+  (cytosol)
   Genes: thiC [WP_012536456_1]

80. Phosphomethylpyrimidine kinase (PMPK), EC 2.7.4.7
   4-Amino-2-methyl-5-phosphomethylpyrimidine + ATP => 2-Methyl-4-amino-5-hydroxymethylpyrimidine diphosphate + ADP  (cytosol)
   Genes: thiE [WP_009566482_1] or thiD [WP_012537707_1]

81. 2-Methyl-4-amino-5-hydroxymethylpyrimidine diphosphatase (2MAHMP)
   2-Methyl-4-amino-5-hydroxymethylpyrimidine diphosphate + H2O => 4-Amino-2-methyl-5-phosphomethylpyrimidine + H+ + Phosphate  (cytosol)
   Genes: AFE_RS10025 [WP_012537029_1]

82. 4-amino-2-methyl-5-phosphomethylpyrimidine synthetase (AMPMS2)
   5-amino-1-(5-phospho-D-ribosyl)imidazole + H2O + NAD+ => 4-Amino-2-methyl-5-phosphomethylpyrimidine + 2 Formate + 3 H+ + NADH  (cytosol)
   Genes: thiC [WP_012536456_1]

83. Aspartate 1-decarboxylase (ASP1DC), EC 4.1.1.15
   L-Aspartate + H+ => Beta-Alanine + CO2  (cytosol)
   Genes: panD [WP_012537587_1]

84. Pantothenate synthase (PANTS), EC 6.3.2.1
   Beta-Alanine + ATP + (R)-Pantoate => AMP + H+ + (R)-Pantothenate + Diphosphate  (cytosol)
   Genes: panC [WP_012536744_1]

85. Pantothenate kinase (PNTK), EC 2.7.1.33
   ATP + (R)-Pantothenate => D-4'-Phosphopantothenate + ADP + H+  (cytosol)
   Genes: AFE_RS02135 [WP_009562817_1]

86. Phosphopantothenate-cysteine ligase (PPNCL2), EC 6.3.2.5
   D-4'-Phosphopantothenate + CTP + L-Cysteine => N-((R)-4-Phosphopantothenoyl)-L-cysteine + CMP + H+ + Diphosphate  (cytosol)
   Genes: coaBC [WP_012536102_1]

87. Phosphopantothenoylcysteine decarboxylase (PPCDC), EC 4.1.1.36
   N-((R)-4-Phosphopantothenoyl)-L-cysteine + H+ => CO2 + Pantetheine 4'-phosphate  (cytosol)
   Genes: coaBC [WP_012536102_1]

88. Pantetheine-phosphate adenylyltransferase (PTPATi), EC 2.7.7.3
   ATP + H+ + Pantetheine 4'-phosphate => Dephospho-CoA + Diphosphate  (cytosol)
   Genes: coaD [WP_012537368_1]

89. Dephospho-CoA kinase (DPCOAK), EC 2.7.1.24
   ATP + Dephospho-CoA => ADP + CoA + H+  (cytosol)
   Genes: coaE [WP_009562646_1]

90. L-aspartate oxidase (ASPO3)
   L-Aspartate + Ubiquinone-8 => H+ + Iminoaspartate + Ubiquinol-8  (cytosol)
   Genes: nadB [WP_012536494_1]

91. L-aspartate oxidase (ASPO5), EC 1.5.99
   L-Aspartate + Fumarate => H+ + Iminoaspartate + Succinate  (cytosol)
   Genes: nadB [WP_012536494_1]

92. L-aspartate oxidase (ASPO6), EC 1.4.3.16
   L-Aspartate + O2 => H+ + Hydrogen peroxide + Iminoaspartate  (cytosol)
   Genes: nadB [WP_012536494_1]

93. Biotin synthase (ala-L producing) (BTS2)
   L-Cysteine + Dethiobiotin => L-Alanine + Biotin + 2 H+  (cytosol)
   Genes: bioB [WP_012536051_1]

94. Biotin synthase (BTS4), EC 2.8.1.6
   S-Adenosyl-L-methionine + Dethiobiotin + Sulfur => Biotin + 5'-Deoxyadenosine + H+ + L-Methionine  (cytosol)
   Genes: bioB [WP_012536051_1]

95. Cyclic pyranopterin monophosphate synthase (CPMPS), EC 4.1.99.18
   GTP + H2O => Cyclic pyranopterin monophosphate + Diphosphate  (cytosol)
   Genes: moaA [WP_009567484_1] and moaC [WP_009567486_1]

96. 3,4-Dihydroxy-2-butanone-4-phosphate synthase (DB4PS), EC 4.1.99.12
   D-Ribulose 5-phosphate => 3,4-dihydroxy-2-butanone 4-phosphate + Formate + H+  (cytosol)
   Genes: ribB [WP_012536073_1] or ribB [WP_012536895_1]

97. Riboflavin synthase (RBFSa), EC 2.5.1.78
   4-(1-D-Ribitylamino)-5-aminouracil + 3,4-dihydroxy-2-butanone 4-phosphate => 6,7-Dimethyl-8-(1-D-ribityl)lumazine + 2 H2O + Phosphate  (cytosol)
   Genes: ribH [WP_009568607_1]

98. Riboflavin synthase (RBFSb), EC 2.5.1.9
   2 6,7-Dimethyl-8-(1-D-ribityl)lumazine => 4-(1-D-Ribitylamino)-5-aminouracil + Riboflavin  (cytosol)
   Genes: AFE_RS01410 [WP_009560911_1]

99. Riboflavin kinase (RBFK), EC 2.7.1.26
   ATP + Riboflavin => ADP + FMN + H+  (cytosol)
   Genes: AFE_RS02620 [WP_012536204_1]

100. FMN adenylyltransferase (FMNAT), EC 2.7.7.2
   ATP + FMN + H+ => FAD + Diphosphate  (cytosol)
   Genes: AFE_RS02620 [WP_012536204_1]

101. FMN reductase (FMNRx), EC 1.5.1.42
   FMN + H+ + NADH => Reduced FMN + NAD+  (cytosol)
   Genes: AFE_RS10195 [WP_012537054_1] or AFE_RS12880 [WP_012537399_1]

102. FMN reductase (FMNRx2), EC 1.5.1.39
   FMN + H+ + NADPH => Reduced FMN + NADP+  (cytosol)
   Genes: AFE_RS12880 [WP_012537399_1]

103. 1,4-dihydroxy-2-napthoyl-CoA synthase (DHNCOAS)
   H+ + O-Succinylbenzoyl-CoA => 1,4-dihydroxy-2-napthoyl-CoA + H2O  (cytosol)

104. 1,4-dihydroxy-2-napthoyl-CoA thioesterase (DHNCOAT)
   1,4-dihydroxy-2-napthoyl-CoA + H2O => CoA + 1,4-Dihydroxy-2-naphthoate + H+  (cytosol)
   Genes: ybgC [WP_009560861_1]

105. Erythrose 4-phosphate dehydrogenase (E4PD), EC 1.2.1.72
   D-Erythrose 4-phosphate + H2O + NAD+ <=> 4-Phospho-D-erythronate + 2 H+ + NADH  (cytosol)
   Genes: gap [WP_009567621_1]

106. Erythronate 4-phosphate (4per) dehydrogenase (PERD), EC 1.1.1.290
   4-Phospho-D-erythronate + NAD+ <=> H+ + NADH + 2-Oxo-3-hydroxy-4-phosphobutanoate  (cytosol)

107. GDP diphosphokinase (GDPDPK), EC 2.7.6.5
   ATP + GDP => AMP + H+ + Guanosine 3',5'-bis(diphosphate)  (cytosol)
   Genes: WP_041646790.1

108. Guanosine-3',5'-bis(diphosphate) 3'-diphosphatase (PPGPPDP), EC 3.1.7.2
   H2O + Guanosine 3',5'-bis(diphosphate) => GDP + Diphosphate  (cytosol)
   Genes: WP_041646790.1

109. GTP cyclohydrolase I (GTPCI), EC 3.5.4.16
   GTP + H2O => 2-Amino-4-hydroxy-6-(erythro-1,2,3-trihydroxypropyl)dihydropteridine triphosphate + Formate + H+  (cytosol)
   Genes: queF [WP_012536332_1] or WP_012536877.1

110. Dihydroneopterin triphosphate pyrophosphatase (DNTPPA), EC 3.6.1.67
   2-Amino-4-hydroxy-6-(erythro-1,2,3-trihydroxypropyl)dihydropteridine triphosphate + H2O => Dihydroneopterin monophosphate + H+ + Diphosphate  (cytosol)
   Genes: AFE_RS01055 [WP_012536030_1] or AFE_RS10020 [WP_012537028_1] or recQ [WP_012537043_1]

111. Dihydroneopterin monophosphate dephosphorylase (DNMPPA), EC 3.6.1.-
   Dihydroneopterin monophosphate + H2O => Dihydroneopterin + Phosphate  (cytosol)
   Genes: AFE_RS10020 [WP_012537028_1] or recQ [WP_012537043_1]

112. Dihydroneopterin aldolase reversible (DHNPA2r), EC 4.1.2.25
   Dihydroneopterin <=> 6-hydroxymethyl dihydropterin + Glycolaldehyde  (cytosol)
   Genes: folB [WP_012535803_1]

113. 6-hydroxymethyl-dihydropterin pyrophosphokinase (HPPK2), EC 2.7.6.3
   6-hydroxymethyl dihydropterin + ATP => 6-hydroxymethyl-dihydropterin pyrophosphate + AMP + H+  (cytosol)

114. GTP cyclohydrolase II (25drapp) (GTPCII2), EC 3.5.4.25
   GTP + 3 H2O => 2,5-Diamino-6-(ribosylamino)-4-(3H)-pyrimidinone 5'-phosphate + Formate + 2 H+ + Diphosphate  (cytosol)
   Genes: ribB [WP_012536073_1]

115. Diaminohydroxyphosphoribosylaminopryrimidine deaminase (25drapp) (DHPPDA2), EC 3.5.4.26
   2,5-Diamino-6-(ribosylamino)-4-(3H)-pyrimidinone 5'-phosphate + H+ + H2O => 5-Amino-6-(5'-phosphoribosylamino)uracil + Ammonium  (cytosol)

116. 5-amino-6-(5-phosphoribosylamino)uracil reductase (APRAUR), EC 1.1.1.193
   5-Amino-6-(5'-phosphoribosylamino)uracil + H+ + NADPH => 5-Amino-6-(5'-phosphoribitylamino)uracil + NADP+  (cytosol)

117. Pyrimidine phosphatase (PMDPHT), EC 3.1.3.-
   5-Amino-6-(5'-phosphoribitylamino)uracil + H2O => 4-(1-D-Ribitylamino)-5-aminouracil + Phosphate  (cytosol)

118. GTP diphosphokinase (GTPDPK), EC 2.7.6.5
   ATP + GTP => AMP + Guanosine 3'-diphosphate 5'-triphosphate + H+  (cytosol)

119. Guanosine 3'-diphosphate 5'-triphosphate 3'-diphosphatase (GDPTPDP), EC 3.1.7.2
   Guanosine 3'-diphosphate 5'-triphosphate + H2O => GTP + Diphosphate  (cytosol)
   Genes: WP_041646790.1

120. Guanosine-5'-triphosphate,3'-diphosphate diphosphatase (GTPDPDP), EC 3.6.1.40
   Guanosine 3'-diphosphate 5'-triphosphate + H2O => H+ + Phosphate + Guanosine 3',5'-bis(diphosphate)  (cytosol)
   Genes: AFE_RS06730 [WP_012536520_1]

121. Hydroxyethylthiazole kinase (HETZK), EC 2.7.1.50
   4-Methyl-5-(2-hydroxyethyl)-thiazole + ATP => 4-Methyl-5-(2-phosphoethyl)-thiazole + ADP + H+  (cytosol)

122. Hydroxymethylpyrimidine kinase (ATP) (HMPK1), EC 2.7.1.49
   4-Amino-5-hydroxymethyl-2-methylpyrimidine + ATP => 4-Amino-2-methyl-5-phosphomethylpyrimidine + ADP + H+  (cytosol)
   Genes: thiE [WP_009566482_1] or thiD [WP_012537707_1]

123. Isochorismate synthase (ICHORS), EC 5.4.4.2
   Chorismate <=> Isochorismate  (cytosol)

124. Isochorismatase (ICHORT), EC 3.3.2.1
   H2O + Isochorismate => 2,3-Dihydro-2,3-dihydroxybenzoate + Pyruvate  (cytosol)

125. 2,3-dihydro-2,3-dihydroxybenzoate dehydrogenase (DHBD), EC 1.3.1.28
   2,3-Dihydro-2,3-dihydroxybenzoate + NAD+ <=> 2,3-Dihydroxybenzoate + H+ + NADH  (cytosol)
   Genes: AFE_RS14245 [WP_009566406_1]

126. 2,3-dihydroxybenzoate adenylate synthase (DHBS), EC 2.7.7.58
   2,3-Dihydroxybenzoate + ATP + H+ => (2,3-Dihydroxybenzoyl)adenylate + Diphosphate  (cytosol)

127. Enterochelin synthase (ENTCS)
   3 (2,3-Dihydroxybenzoyl)adenylate + 3 L-seryl-AMP => 6 AMP + Enterochelin + 9 H+  (cytosol)
   Genes: AFE_RS00715 [WP_012535988_1]

128. Lipoyl(octanoyl) transferase (LIPOCT)
   H+ + Octanoyl-ACP (n-C8:0ACP) => Acyl carrier protein + Octanoate (protein bound)  (cytosol)
   Genes: lipB [WP_012537263_1]

129. 3-methyl-2-oxobutanoate hydroxymethyltransferase (MOHMT), EC 2.1.2.11
   3-Methyl-2-oxobutanoate + H2O + 5,10-Methylenetetrahydrofolate => 2-Dehydropantoate + 5,6,7,8-Tetrahydrofolate  (cytosol)
   Genes: panB [WP_009561698_1]

130. 2-dehydropantoate 2-reductase (DPR), EC 1.1.1.169
   2-Dehydropantoate + H+ + NADPH => NADP+ + (R)-Pantoate  (cytosol)

131. NAD diphosphatase (NADDP), EC 3.6.1.9
   H2O + NAD+ => AMP + 2 H+ + NMN  (cytosol)
   Genes: ligA [WP_012536336_1]

132. Nicotinamide-nucleotide adenylyltransferase (NMNAT), EC 2.7.7.18
   ATP + H+ + NMN => NAD+ + Diphosphate  (cytosol)
   Genes: nadD [WP_012537494_1]

133. NAD kinase (NADK), EC 2.7.1.23
   ATP + NAD+ => ADP + H+ + NADP+  (cytosol)
   Genes: AFE_RS02130 [WP_012606559_1]

134. NAD synthase (nh3) (NADS1), EC 6.3.1.5
   ATP + Deamino-NAD+ + Ammonium => AMP + H+ + NAD+ + Diphosphate  (cytosol)
   Genes: AFE_RS02020 [WP_012536132_1]

135. Nmn hydrolysis (NMNR), EC 3.1.3.5
   H2O + NMN => Phosphate + N Ribosylnicotinamide C11H15N2O5  (extracellular space)
   Genes: AFE_RS14315 [WP_009566801_1]

136. Octanoate non-lipoylated apo domain ligase (OCTNLL)
   ATP + H+ + Octanoate (n-C8:0) => AMP + Octanoate (protein bound) + Diphosphate  (cytosol)
   Genes: AFE_RS11650 [WP_012537250_1]

137. Pyridoxal kinase (PYDXK), EC 2.7.1.35
   ATP + Pyridoxal => ADP + H+ + Pyridoxal 5'-phosphate  (cytosol)

138. Ribosylnicotinamide kinase (RNMK), EC 2.7.1.22
   ATP + N Ribosylnicotinamide C11H15N2O5 => ADP + H+ + NMN  (cytosol)

139. (L-seryl)adenylate synthase (SERASr)
   ATP + H+ + L-Serine <=> Diphosphate + L-seryl-AMP  (cytosol)
   Genes: AFE_RS03790 [WP_012606651_1]

140. Tyrosine lyase (TYRL), EC 4.1.99.19
   S-Adenosyl-L-methionine + NADPH + L-Tyrosine => P-Cresol + 5'-Deoxyadenosine + Dehydroglycine + H+ + L-Methionine + NADP+  (cytosol)
   Genes: AFE_RS03030 [WP_012536257_1]

Genes: AFE_RS10025, pabC, AFE_RS14865, WP_012536215.1, glyA, ubiE, AFE_RS02930, thiC, panD, nadB, moeA, mobB, WP_012607309.1, bioB, ispE, moaA, moaC, hemF, hemN, hemW, ribB, AFE_RS14245, AFE_RS09535, ybgC, folB, folP, AFE_RS09150, rpsA, AFE_RS10020, recQ, AFE_RS01055, coaE, ispC, dxs, gap, AFE_RS00715, AFE_RS03295, WP_074874098.1, AFE_RS02620, AFE_RS10195, AFE_RS12880, hemL, WP_041646790.1, hemA, gltX, gluQRS, WP_012607351.1, AFE_RS04490, gorA, gshB, queF, WP_012536877.1, AFE_RS06730, ubiA, AFE_RS02990, hemC, thiE, thiD, nifU, nifS, iscU, AFE_RS03180, cyaY, iscA, ispH, lipB, lipA, ispG, ispF, ispD, AFE_RS04565, panB, WP_012537664.1, AFE_RS04570, AFE_RS03075, AFE_RS10960, ligA, AFE_RS02130, AFE_RS02020, nadD, AFE_RS14315, nadC, modD, AFE_RS13300, AFE_RS11650, serC, ubiD, ubiB, panC, pdxH, pdxA, pdxJ, AFE_RS02135, hemB, coaBC, prmC, coaD, nadA, ribH, AFE_RS01410, AFE_RS03790, fghA, cobA, thiL, AFE_RS09055, AFE_RS03030, AFE_RS06760, AFE_RS15125, hemE